Tetrahydrofolate interconversion in Phocaeicola massiliensis B84634 = Timone 84634 = DSM 17679 = JCM 13223

Class: One-carbon metabolism. Proteins placed by automatic annotation (unreviewed entries).

Member: glycine hydroxymethyltransferase (EC 2.1.2.1). Genes: glyA (HMPREF1534_01367, U6RGU7)
  (6R)-5,10-methylene-5,6,7,8-tetrahydrofolate + glycine + H2O = (6S)-5,6,7,8-tetrahydrofolate + L-serine [RHEA:15481]
Member: methylenetetrahydrofolate reductase (NADH) (EC 1.5.1.54); methylenetetrahydrofolate reductase [NAD(P)H] (EC 1.5.1.20). Genes: HMPREF1534_03213 (U6R969)
  (6S)-5-methyl-5,6,7,8-tetrahydrofolate + NAD(+) = (6R)-5,10-methylene-5,6,7,8-tetrahydrofolate + NADH + H(+) [RHEA:19821]
Member: formate--tetrahydrofolate ligase (EC 6.3.4.3). Genes: fhs (HMPREF1534_01403, U6RJ30)
  (6S)-5,6,7,8-tetrahydrofolate + formate + ATP = (6R)-10-formyltetrahydrofolate + ADP + phosphate [RHEA:20221]
Member: methenyltetrahydrofolate cyclohydrolase (EC 3.5.4.9); methylenetetrahydrofolate dehydrogenase (NADP(+)) (EC 1.5.1.5). Genes: folD (HMPREF1534_02140, U6RF99)
  (6R)-5,10-methenyltetrahydrofolate + H2O = (6R)-10-formyltetrahydrofolate + H(+) [RHEA:23700]
  (6R)-5,10-methylene-5,6,7,8-tetrahydrofolate + NADP(+) = (6R)-5,10-methenyltetrahydrofolate + NADPH [RHEA:22812]
